MapMan bin: Amino acid metabolism > biosynthesis > pyruvate family > pyruvate-derived amino acids > dihydroxy-acid dehydratase
Species: Gossypium hirsutum
Database: MapMan bin assignment (PLAZA 5.0)
Identifier: 4.1.3.2.3
Parent bin: Amino acid metabolism > biosynthesis > pyruvate family > pyruvate-derived amino acids

Genes assigned to this bin (4):
Gohir.A02G024400, Gohir.A10G121600, Gohir.D02G031700, Gohir.D10G144500
